Organism: Sisymbrium irio
Source: PlantRegMap
Method: promoter motif matches that lie in conserved elements or pass the FunTFBS conservation filter

Targets with a functional binding site (FunTFBS) (47):
676711760, 676714290, 676718082, 676721030, 676721130, 676723742, 676725720, 676726056, 676727880, 676733226, 676734380, 676734806, 676735438, 676737324, 676738034, 676738290, 676738408, 676738826, 676739868, 676740272, 676743352, 676744006, 676745888, 676746668, 676748154,
676749034, 676751250, 676753248, 676754850, 676756312, 676756728, 676756802, 676765198, 676769160, 676770962, 676771692, 676773756, 676773800, 676773802, 676777130, 676781640, 676781900, 676781916, 676786468, 676786836, 676788520, 676789426

Targets with a motif in a conserved element (159):
676765006, 676741000, 676709004, 676764596, 676735504, 676757150, 676763022, 676732578, 676730442, 676730954, 676772856, 676751398, 676718298, 676751760, 676789198, 676737218, 676731260, 676755546, 676718300, 676789206, 676718570, 676723070, 676794532, 676736132, 676752870,
676782362, 676779348, 676753558, 676726524, 676723108, 676754884, 676786174, 676729206, 676720924, 676794092, 676757006, 676724674, 676741464, 676730762, 676754758, 676744248, 676756756, 676790266, 676773806, 676765468, 676724576, 676765718, 676736962, 676713248, 676789200,
676751246, 676726526, 676730828, 676789274, 676781334, 676742844, 676743458, 676740814, 676762702, 676762006, 676766260, 676730004, 676762492, 676722756, 676732108, 676776970, 676753142, 676759194, 676718058, 676753272, 676725568, 676775078, 676727192, 676781088, 676736130,
676764976, 676760586, 676727034, 676764702, 676755534, 676781308, 676733480, 676740642, 676710030, 676742970, 676727190, 676742868, 676719170, 676770318, 676772404, 676745908, 676771754, 676752776, 676759670, 676728256, 676791048, 676782036, 676715450, 676718018, 676739328,
676724672, 676714754, 676729658, 676751948, 676726156, 676734674, 676752560, 676755516, 676757148, 676743532, 676751390, 676719476, 676729002, 676787446, 676769768, 676732110, 676766588, 676781050, 676721256, 676754864, 676745716, 676720644, 676745258, 676742442, 676742502,
676721722, 676792076, 676717972, 676712756, 676751196, 676752708, 676780852, 676752070, 676735028, 676723302, 676726866, 676715544, 676750940, 676757716, 676755324, 676723304, 676756000, 676755892, 676753394, 676742450, 676726862, 676751388, 676728638, 676732508, 676709252,
676731750, 676753392, 676738162, 676743386, 676709344, 676717832, 676746768, 676758994, 676723126

Regulon: 676740086 targets
